Vesicle trafficking > multi-pathway trafficking regulation > target membrane fusion > SNARE membrane fusion complexes > Qa-type SNARE components > SYP3-group component
Chenopodium quinoa, MapMan bin assignment (MapMan store resource 546)

Identifier: 22.5.3.1.1.3
Parent bin: Vesicle trafficking > multi-pathway trafficking regulation > target membrane fusion > SNARE membrane fusion complexes > Qa-type SNARE components

Genes assigned to this bin (5):
aur62022860-ra, aur62012228-ra, aur62039509-ra, aur62011032-ra, aur62033405-ra
